MapMan bin: Multi-process regulation > calcium-dependent signalling > SnRK2-interacting calcium sensor activities > SRC2-clade calcium sensor
Species: Arabidopsis thaliana
Database: MapMan bin assignment (MapMan store resource 532)
Identifier: 27.8.3.4
Parent bin: Multi-process regulation > calcium-dependent signalling > SnRK2-interacting calcium sensor activities

Genes assigned to this bin (2):
- AT1G54530 (Calcium-binding EF hand family protein)
- AT2G44310 (Calcium-binding EF-hand family protein)
